Organism: Solanum lycopersicum
Source: MapMan bin assignment (MapMan store resource 539)

Genes assigned to this bin (1):
- LOC101252378 (protein MHF2 homolog)

MapMan bin: Cell division > meiotic recombination > meiotic crossover > FANCM-MHF DNA remodeling complex > component MHF2
Identifier: 13.3.5.4.3
Parent bin: Cell division > meiotic recombination > meiotic crossover > FANCM-MHF DNA remodeling complex
